Organism: Eutrema salsugineum
Source: PlantRegMap (part 1 of 3)
Method: promoter motif matches that lie in conserved elements or pass the FunTFBS conservation filter

Targets with a functional binding site (FunTFBS) (671):
Thhalv10019669m.g, Thhalv10000997m.g, Thhalv10003433m.g, Thhalv10003166m.g, Thhalv10002020m.g, Thhalv10004730m.g, Thhalv10018633m.g, Thhalv10018219m.g, Thhalv10007886m.g, Thhalv10013203m.g, Thhalv10021009m.g, Thhalv10013202m.g, Thhalv10016454m.g, Thhalv10016741m.g, Thhalv10015863m.g, Thhalv10019499m.g, Thhalv10025326m.g, Thhalv10003910m.g, Thhalv10025320m.g, Thhalv10003964m.g, Thhalv10017562m.g, Thhalv10026142m.g, Thhalv10014825m.g, Thhalv10001548m.g, Thhalv10001974m.g,
Thhalv10018142m.g, Thhalv10010557m.g, Thhalv10018111m.g, Thhalv10020967m.g, Thhalv10010460m.g, Thhalv10001790m.g, Thhalv10025032m.g, Thhalv10017266m.g, Thhalv10015807m.g, Thhalv10024423m.g, Thhalv10024443m.g, Thhalv10017068m.g, Thhalv10002075m.g, Thhalv10002105m.g, Thhalv10021858m.g, Thhalv10014060m.g, Thhalv10014001m.g, Thhalv10022649m.g, Thhalv10021847m.g, Thhalv10028571m.g, Thhalv10013520m.g, Thhalv10000239m.g, Thhalv10025221m.g, Thhalv10003696m.g, Thhalv10011339m.g,
Thhalv10022657m.g, Thhalv10015245m.g, Thhalv10013265m.g, Thhalv10028653m.g, Thhalv10028941m.g, Thhalv10016829m.g, Thhalv10010680m.g, Thhalv10018002m.g, Thhalv10001694m.g, Thhalv10020119m.g, Thhalv10007409m.g, Thhalv10009490m.g, Thhalv10028822m.g, Thhalv10024850m.g, Thhalv10006223m.g, Thhalv10018259m.g, Thhalv10018739m.g, Thhalv10022373m.g, Thhalv10007931m.g, Thhalv10015548m.g, Thhalv10000210m.g, Thhalv10022343m.g, Thhalv10011100m.g, Thhalv10005783m.g, Thhalv10001605m.g,
Thhalv10013006m.g, Thhalv10015997m.g, Thhalv10027603m.g, Thhalv10014184m.g, Thhalv10015252m.g, Thhalv10021732m.g, Thhalv10015437m.g, Thhalv10010715m.g, Thhalv10027990m.g, Thhalv10025940m.g, Thhalv10008055m.g, Thhalv10016455m.g, Thhalv10023831m.g, Thhalv10011987m.g, Thhalv10012585m.g, Thhalv10016002m.g, Thhalv10007533m.g, Thhalv10026209m.g, Thhalv10014313m.g, Thhalv10021803m.g, Thhalv10016567m.g, Thhalv10025561m.g, Thhalv10027736m.g, Thhalv10014809m.g, Thhalv10007825m.g,
Thhalv10004502m.g, Thhalv10005928m.g, Thhalv10027742m.g, Thhalv10028860m.g, Thhalv10003119m.g, Thhalv10027674m.g, Thhalv10001421m.g, Thhalv10003549m.g, Thhalv10013043m.g, Thhalv10000132m.g, Thhalv10013098m.g, Thhalv10005756m.g, Thhalv10000520m.g, Thhalv10028785m.g, Thhalv10006880m.g, Thhalv10024893m.g, Thhalv10025038m.g, Thhalv10019876m.g, Thhalv10010274m.g, Thhalv10021159m.g, Thhalv10015730m.g, Thhalv10012606m.g, Thhalv10003758m.g, Thhalv10008554m.g, Thhalv10010306m.g,
Thhalv10013960m.g, Thhalv10011668m.g, Thhalv10024270m.g, Thhalv10005357m.g, Thhalv10021492m.g, Thhalv10021306m.g, Thhalv10010605m.g, Thhalv10003800m.g, Thhalv10020373m.g, Thhalv10025167m.g, Thhalv10023940m.g, Thhalv10007022m.g, Thhalv10012825m.g, Thhalv10006631m.g, Thhalv10009787m.g, Thhalv10003016m.g, Thhalv10013665m.g, Thhalv10028095m.g, Thhalv10003841m.g, Thhalv10000054m.g, Thhalv10016155m.g, Thhalv10015130m.g, Thhalv10006639m.g, Thhalv10007536m.g, Thhalv10005781m.g,
Thhalv10021973m.g, Thhalv10005044m.g, Thhalv10026212m.g, Thhalv10025980m.g, Thhalv10012717m.g, Thhalv10022659m.g, Thhalv10020072m.g, Thhalv10004409m.g, Thhalv10018816m.g, Thhalv10025810m.g, Thhalv10013760m.g, Thhalv10001457m.g, Thhalv10013376m.g, Thhalv10027716m.g, Thhalv10004329m.g, Thhalv10000795m.g, Thhalv10027250m.g, Thhalv10026325m.g, Thhalv10025029m.g, Thhalv10001359m.g, Thhalv10008099m.g, Thhalv10005085m.g, Thhalv10020314m.g, Thhalv10028190m.g, Thhalv10010093m.g,
Thhalv10006798m.g, Thhalv10003940m.g, Thhalv10018628m.g, Thhalv10017317m.g, Thhalv10016152m.g, Thhalv10013115m.g, Thhalv10000191m.g, Thhalv10009773m.g, Thhalv10027738m.g, Thhalv10013091m.g, Thhalv10024097m.g, Thhalv10017483m.g, Thhalv10013387m.g, Thhalv10020827m.g, Thhalv10010931m.g, Thhalv10013920m.g, Thhalv10020598m.g, Thhalv10019164m.g, Thhalv10001873m.g, Thhalv10024522m.g, Thhalv10028788m.g, Thhalv10015113m.g, Thhalv10005153m.g, Thhalv10010594m.g, Thhalv10017046m.g,
Thhalv10004999m.g, Thhalv10011254m.g, Thhalv10025425m.g, Thhalv10027532m.g, Thhalv10002365m.g, Thhalv10012064m.g, Thhalv10003878m.g, Thhalv10000270m.g, Thhalv10014752m.g, Thhalv10001695m.g, Thhalv10003593m.g, Thhalv10006564m.g, Thhalv10009326m.g, Thhalv10008854m.g, Thhalv10007538m.g, Thhalv10027060m.g, Thhalv10001719m.g, Thhalv10007299m.g, Thhalv10013798m.g, Thhalv10014450m.g, Thhalv10021641m.g, Thhalv10003812m.g, Thhalv10014506m.g, Thhalv10007165m.g, Thhalv10021673m.g,
Thhalv10019657m.g, Thhalv10023248m.g, Thhalv10001155m.g, Thhalv10026853m.g, Thhalv10019941m.g, Thhalv10003819m.g, Thhalv10000685m.g, Thhalv10025199m.g, Thhalv10006212m.g, Thhalv10011322m.g, Thhalv10004209m.g, Thhalv10003960m.g, Thhalv10018106m.g, Thhalv10002756m.g, Thhalv10021424m.g, Thhalv10008646m.g, Thhalv10014608m.g, Thhalv10020899m.g, Thhalv10006925m.g, Thhalv10019224m.g, Thhalv10026489m.g, Thhalv10004960m.g, Thhalv10017275m.g, Thhalv10015353m.g, Thhalv10015974m.g,
Thhalv10011330m.g, Thhalv10014694m.g, Thhalv10007178m.g, Thhalv10025602m.g, Thhalv10027519m.g, Thhalv10008444m.g, Thhalv10016987m.g, Thhalv10003975m.g, Thhalv10000009m.g, Thhalv10011876m.g, Thhalv10021174m.g, Thhalv10002873m.g, Thhalv10014317m.g, Thhalv10012350m.g, Thhalv10013527m.g, Thhalv10022723m.g, Thhalv10002071m.g, Thhalv10026339m.g, Thhalv10011695m.g, Thhalv10004402m.g, Thhalv10005861m.g, Thhalv10013215m.g, Thhalv10009362m.g, Thhalv10007726m.g, Thhalv10028312m.g,
Thhalv10002320m.g, Thhalv10002043m.g, Thhalv10020457m.g, Thhalv10019450m.g, Thhalv10024599m.g, Thhalv10019488m.g, Thhalv10019196m.g, Thhalv10021765m.g, Thhalv10021450m.g, Thhalv10012222m.g, Thhalv10022609m.g, Thhalv10021795m.g, Thhalv10026428m.g, Thhalv10000960m.g, Thhalv10015973m.g, Thhalv10003331m.g, Thhalv10019142m.g, Thhalv10001101m.g, Thhalv10008963m.g, Thhalv10010781m.g, Thhalv10020894m.g, Thhalv10011843m.g, Thhalv10024247m.g, Thhalv10026267m.g, Thhalv10005131m.g,
Thhalv10029013m.g, Thhalv10009595m.g, Thhalv10006679m.g, Thhalv10010005m.g, Thhalv10022927m.g, Thhalv10003903m.g, Thhalv10024491m.g, Thhalv10007661m.g, Thhalv10024972m.g, Thhalv10023313m.g, Thhalv10008789m.g, Thhalv10010593m.g, Thhalv10016159m.g, Thhalv10026315m.g, Thhalv10006792m.g, Thhalv10004226m.g, Thhalv10018860m.g, Thhalv10020804m.g, Thhalv10009513m.g, Thhalv10028723m.g, Thhalv10005026m.g, Thhalv10011681m.g, Thhalv10020053m.g, Thhalv10027222m.g, Thhalv10023112m.g,
Thhalv10009053m.g, Thhalv10008083m.g, Thhalv10017650m.g, Thhalv10028213m.g, Thhalv10021203m.g, Thhalv10018250m.g, Thhalv10024678m.g, Thhalv10025792m.g, Thhalv10027710m.g, Thhalv10011012m.g, Thhalv10007893m.g, Thhalv10001103m.g, Thhalv10011174m.g, Thhalv10009821m.g, Thhalv10005786m.g, Thhalv10017284m.g, Thhalv10026695m.g, Thhalv10005150m.g, Thhalv10029103m.g, Thhalv10001285m.g, Thhalv10009651m.g, Thhalv10014619m.g, Thhalv10005514m.g, Thhalv10005135m.g, Thhalv10023638m.g,
Thhalv10025156m.g, Thhalv10003129m.g, Thhalv10023352m.g, Thhalv10007265m.g, Thhalv10026517m.g, Thhalv10001903m.g, Thhalv10005583m.g, Thhalv10015286m.g, Thhalv10006142m.g, Thhalv10014625m.g, Thhalv10000286m.g, Thhalv10003005m.g, Thhalv10008768m.g, Thhalv10002492m.g, Thhalv10015039m.g, Thhalv10018005m.g, Thhalv10021705m.g, Thhalv10004705m.g, Thhalv10015889m.g, Thhalv10011323m.g, Thhalv10028339m.g, Thhalv10020262m.g, Thhalv10017142m.g, Thhalv10010347m.g, Thhalv10013287m.g,
Thhalv10011650m.g, Thhalv10025651m.g, Thhalv10016252m.g, Thhalv10023156m.g, Thhalv10010562m.g, Thhalv10000315m.g, Thhalv10006337m.g, Thhalv10006709m.g, Thhalv10004430m.g, Thhalv10017922m.g, Thhalv10012385m.g, Thhalv10020910m.g, Thhalv10020831m.g, Thhalv10012921m.g, Thhalv10025553m.g, Thhalv10008711m.g, Thhalv10000598m.g, Thhalv10029000m.g, Thhalv10000810m.g, Thhalv10009883m.g, Thhalv10020828m.g, Thhalv10016518m.g, Thhalv10015131m.g, Thhalv10015417m.g, Thhalv10015198m.g,
Thhalv10005184m.g, Thhalv10016298m.g, Thhalv10000113m.g, Thhalv10013806m.g, Thhalv10021901m.g, Thhalv10008381m.g, Thhalv10020513m.g, Thhalv10027973m.g, Thhalv10028503m.g, Thhalv10002777m.g, Thhalv10011124m.g, Thhalv10008045m.g, Thhalv10007936m.g, Thhalv10017173m.g, Thhalv10011177m.g, Thhalv10027282m.g, Thhalv10000753m.g, Thhalv10007844m.g, Thhalv10013365m.g, Thhalv10017955m.g, Thhalv10020600m.g, Thhalv10011450m.g, Thhalv10011178m.g, Thhalv10016400m.g, Thhalv10008869m.g,
Thhalv10020858m.g, Thhalv10003621m.g, Thhalv10016930m.g, Thhalv10012985m.g, Thhalv10007347m.g, Thhalv10003599m.g, Thhalv10023936m.g, Thhalv10011751m.g, Thhalv10015354m.g, Thhalv10025079m.g, Thhalv10001665m.g, Thhalv10029426m.g, Thhalv10007042m.g, Thhalv10024568m.g, Thhalv10022725m.g, Thhalv10016506m.g, Thhalv10009808m.g, Thhalv10021411m.g, Thhalv10016539m.g, Thhalv10021747m.g, Thhalv10011358m.g, Thhalv10021760m.g, Thhalv10025430m.g, Thhalv10009601m.g, Thhalv10019321m.g,
Thhalv10010429m.g, Thhalv10015269m.g, Thhalv10001049m.g, Thhalv10015884m.g, Thhalv10005688m.g, Thhalv10026371m.g, Thhalv10025054m.g, Thhalv10003706m.g, Thhalv10025775m.g, Thhalv10002102m.g, Thhalv10002521m.g, Thhalv10006075m.g, Thhalv10021126m.g, Thhalv10023600m.g, Thhalv10021966m.g, Thhalv10026548m.g, Thhalv10026353m.g, Thhalv10017279m.g, Thhalv10008004m.g, Thhalv10001044m.g, Thhalv10021842m.g, Thhalv10003623m.g, Thhalv10015731m.g, Thhalv10016216m.g, Thhalv10013603m.g,
Thhalv10009099m.g, Thhalv10021551m.g, Thhalv10011400m.g, Thhalv10008298m.g, Thhalv10005975m.g, Thhalv10028610m.g, Thhalv10004953m.g, Thhalv10010545m.g, Thhalv10020803m.g, Thhalv10029149m.g, Thhalv10003920m.g, Thhalv10016540m.g, Thhalv10027254m.g, Thhalv10004026m.g, Thhalv10014190m.g, Thhalv10003734m.g, Thhalv10028407m.g, Thhalv10023225m.g, Thhalv10005509m.g, Thhalv10009260m.g, Thhalv10014742m.g, Thhalv10018189m.g, Thhalv10018085m.g, Thhalv10006426m.g, Thhalv10019702m.g,
Thhalv10017454m.g, Thhalv10024319m.g, Thhalv10022819m.g, Thhalv10008598m.g, Thhalv10002401m.g, Thhalv10024958m.g, Thhalv10020732m.g, Thhalv10003869m.g, Thhalv10024838m.g, Thhalv10022885m.g, Thhalv10003389m.g, Thhalv10005857m.g, Thhalv10023587m.g, Thhalv10022703m.g, Thhalv10004374m.g, Thhalv10014886m.g, Thhalv10001660m.g, Thhalv10002840m.g, Thhalv10000394m.g, Thhalv10018322m.g, Thhalv10013047m.g, Thhalv10026241m.g, Thhalv10020461m.g, Thhalv10000800m.g, Thhalv10022848m.g,
Thhalv10010378m.g, Thhalv10016264m.g, Thhalv10017896m.g, Thhalv10024807m.g, Thhalv10015440m.g, Thhalv10024889m.g, Thhalv10017863m.g, Thhalv10027783m.g, Thhalv10013780m.g, Thhalv10012270m.g, Thhalv10021714m.g, Thhalv10009155m.g, Thhalv10014420m.g, Thhalv10023547m.g, Thhalv10007856m.g, Thhalv10002585m.g, Thhalv10017352m.g, Thhalv10011412m.g, Thhalv10004006m.g, Thhalv10020501m.g, Thhalv10021868m.g, Thhalv10017831m.g, Thhalv10009991m.g, Thhalv10010328m.g, Thhalv10028960m.g,
Thhalv10003218m.g, Thhalv10022462m.g, Thhalv10010374m.g, Thhalv10027160m.g, Thhalv10011142m.g, Thhalv10014531m.g, Thhalv10006421m.g, Thhalv10009395m.g, Thhalv10005347m.g, Thhalv10015796m.g, Thhalv10014600m.g, Thhalv10028734m.g, Thhalv10017444m.g, Thhalv10005232m.g, Thhalv10005916m.g, Thhalv10021645m.g, Thhalv10027772m.g, Thhalv10015123m.g, Thhalv10028829m.g, Thhalv10018051m.g, Thhalv10022573m.g, Thhalv10009538m.g, Thhalv10012072m.g, Thhalv10025106m.g, Thhalv10009205m.g,
Thhalv10019108m.g, Thhalv10003581m.g, Thhalv10006829m.g, Thhalv10016886m.g, Thhalv10026524m.g, Thhalv10013757m.g, Thhalv10005376m.g, Thhalv10009453m.g, Thhalv10027592m.g, Thhalv10015911m.g, Thhalv10014856m.g, Thhalv10000175m.g, Thhalv10007222m.g, Thhalv10014956m.g, Thhalv10022161m.g, Thhalv10006440m.g, Thhalv10015331m.g, Thhalv10009836m.g, Thhalv10020429m.g, Thhalv10010426m.g, Thhalv10010493m.g, Thhalv10020335m.g, Thhalv10025382m.g, Thhalv10016013m.g, Thhalv10017505m.g,
Thhalv10011063m.g, Thhalv10002432m.g, Thhalv10026125m.g, Thhalv10017910m.g, Thhalv10023013m.g, Thhalv10006656m.g, Thhalv10005094m.g, Thhalv10024888m.g, Thhalv10025875m.g, Thhalv10015272m.g, Thhalv10009986m.g, Thhalv10005670m.g, Thhalv10015781m.g, Thhalv10028888m.g, Thhalv10015650m.g, Thhalv10018563m.g, Thhalv10004784m.g, Thhalv10005101m.g, Thhalv10027188m.g, Thhalv10024663m.g, Thhalv10022140m.g, Thhalv10006940m.g, Thhalv10000005m.g, Thhalv10025830m.g, Thhalv10014394m.g,
Thhalv10018551m.g, Thhalv10006225m.g, Thhalv10014281m.g, Thhalv10023428m.g, Thhalv10020893m.g, Thhalv10027690m.g, Thhalv10011270m.g, Thhalv10011960m.g, Thhalv10010014m.g, Thhalv10021813m.g, Thhalv10025371m.g, Thhalv10004015m.g, Thhalv10019085m.g, Thhalv10004375m.g, Thhalv10004040m.g, Thhalv10009561m.g, Thhalv10001441m.g, Thhalv10028027m.g, Thhalv10028007m.g, Thhalv10022143m.g, Thhalv10010301m.g, Thhalv10015313m.g, Thhalv10001489m.g, Thhalv10023280m.g, Thhalv10004735m.g,
Thhalv10022564m.g, Thhalv10011005m.g, Thhalv10006424m.g, Thhalv10011277m.g, Thhalv10018153m.g, Thhalv10007720m.g, Thhalv10011497m.g, Thhalv10021653m.g, Thhalv10024473m.g, Thhalv10021310m.g, Thhalv10026165m.g, Thhalv10006989m.g, Thhalv10020396m.g, Thhalv10014207m.g, Thhalv10020364m.g, Thhalv10002425m.g, Thhalv10021393m.g, Thhalv10014774m.g, Thhalv10010793m.g, Thhalv10005288m.g, Thhalv10012020m.g

Targets with a motif in a conserved element (2639):
Thhalv10022852m.g, Thhalv10004910m.g, Thhalv10014797m.g, Thhalv10005176m.g, Thhalv10023530m.g, Thhalv10024382m.g, Thhalv10012521m.g, Thhalv10020900m.g, Thhalv10012403m.g, Thhalv10012524m.g, Thhalv10022096m.g, Thhalv10023051m.g, Thhalv10018773m.g, Thhalv10019862m.g, Thhalv10024030m.g, Thhalv10025924m.g, Thhalv10025820m.g, Thhalv10024980m.g, Thhalv10012595m.g, Thhalv10018336m.g, Thhalv10010129m.g, Thhalv10028092m.g, Thhalv10015864m.g, Thhalv10016338m.g, Thhalv10019111m.g,
Thhalv10012507m.g, Thhalv10025957m.g, Thhalv10011308m.g, Thhalv10019116m.g, Thhalv10010401m.g, Thhalv10013016m.g, Thhalv10020788m.g, Thhalv10018493m.g, Thhalv10027287m.g, Thhalv10012928m.g, Thhalv10016679m.g, Thhalv10010321m.g, Thhalv10013283m.g, Thhalv10000883m.g, Thhalv10018198m.g, Thhalv10004115m.g, Thhalv10007626m.g, Thhalv10021670m.g, Thhalv10015157m.g, Thhalv10024196m.g, Thhalv10020720m.g, Thhalv10010893m.g, Thhalv10005159m.g, Thhalv10007316m.g, Thhalv10007740m.g,
Thhalv10016938m.g, Thhalv10015606m.g, Thhalv10002556m.g, Thhalv10028374m.g, Thhalv10003688m.g, Thhalv10005641m.g, Thhalv10004856m.g, Thhalv10026322m.g, Thhalv10012813m.g, Thhalv10006683m.g, Thhalv10011161m.g, Thhalv10026568m.g, Thhalv10007008m.g, Thhalv10008948m.g, Thhalv10015173m.g, Thhalv10009614m.g, Thhalv10014483m.g, Thhalv10016494m.g, Thhalv10014396m.g, Thhalv10028263m.g, Thhalv10019033m.g, Thhalv10007594m.g, Thhalv10025835m.g, Thhalv10028410m.g, Thhalv10003137m.g,
Thhalv10000920m.g, Thhalv10003131m.g, Thhalv10009387m.g, Thhalv10026336m.g, Thhalv10013566m.g, Thhalv10004304m.g, Thhalv10013888m.g, Thhalv10017308m.g, Thhalv10005896m.g, Thhalv10028934m.g, Thhalv10007352m.g, Thhalv10008626m.g, Thhalv10002371m.g, Thhalv10024648m.g, Thhalv10020692m.g, Thhalv10021228m.g, Thhalv10021661m.g, Thhalv10021395m.g, Thhalv10013451m.g, Thhalv10014400m.g, Thhalv10015680m.g, Thhalv10014216m.g, Thhalv10025683m.g, Thhalv10000111m.g, Thhalv10029055m.g,
Thhalv10008809m.g, Thhalv10011000m.g, Thhalv10004706m.g, Thhalv10022406m.g, Thhalv10017499m.g, Thhalv10005482m.g, Thhalv10011952m.g, Thhalv10017972m.g, Thhalv10018061m.g, Thhalv10019026m.g, Thhalv10006171m.g, Thhalv10006081m.g, Thhalv10017966m.g, Thhalv10022284m.g, Thhalv10017112m.g, Thhalv10001488m.g, Thhalv10025704m.g, Thhalv10012712m.g, Thhalv10021119m.g, Thhalv10014590m.g, Thhalv10024484m.g, Thhalv10001679m.g, Thhalv10000077m.g, Thhalv10014346m.g, Thhalv10020939m.g,
Thhalv10016498m.g, Thhalv10028921m.g, Thhalv10007865m.g, Thhalv10017379m.g, Thhalv10020579m.g, Thhalv10020786m.g, Thhalv10013328m.g, Thhalv10025487m.g, Thhalv10012591m.g, Thhalv10026477m.g, Thhalv10008517m.g, Thhalv10018297m.g, Thhalv10006055m.g, Thhalv10013154m.g, Thhalv10004378m.g, Thhalv10001366m.g, Thhalv10012425m.g, Thhalv10021318m.g, Thhalv10027385m.g, Thhalv10013100m.g, Thhalv10023379m.g, Thhalv10028147m.g, Thhalv10023253m.g, Thhalv10026041m.g, Thhalv10000391m.g,
Thhalv10010910m.g, Thhalv10025081m.g, Thhalv10014905m.g, Thhalv10023654m.g, Thhalv10022550m.g, Thhalv10018429m.g, Thhalv10001980m.g, Thhalv10016147m.g, Thhalv10023731m.g, Thhalv10005607m.g, Thhalv10021476m.g, Thhalv10004632m.g, Thhalv10009712m.g, Thhalv10013880m.g, Thhalv10026573m.g, Thhalv10028778m.g, Thhalv10022221m.g, Thhalv10011857m.g, Thhalv10000741m.g, Thhalv10004077m.g, Thhalv10024929m.g, Thhalv10018644m.g, Thhalv10026043m.g, Thhalv10011763m.g, Thhalv10020928m.g,
Thhalv10013236m.g, Thhalv10025529m.g, Thhalv10007913m.g, Thhalv10005693m.g, Thhalv10013843m.g, Thhalv10012317m.g, Thhalv10012936m.g, Thhalv10020661m.g, Thhalv10003842m.g, Thhalv10003570m.g, Thhalv10003640m.g, Thhalv10006401m.g, Thhalv10013774m.g, Thhalv10013745m.g, Thhalv10020014m.g, Thhalv10013381m.g, Thhalv10008480m.g, Thhalv10006244m.g, Thhalv10014523m.g, Thhalv10005018m.g, Thhalv10014982m.g, Thhalv10020021m.g, Thhalv10018725m.g, Thhalv10016277m.g, Thhalv10019257m.g,
Thhalv10023622m.g, Thhalv10003576m.g, Thhalv10025857m.g, Thhalv10007056m.g, Thhalv10020146m.g, Thhalv10007810m.g, Thhalv10001051m.g, Thhalv10008858m.g, Thhalv10007171m.g, Thhalv10015560m.g, Thhalv10021189m.g, Thhalv10019707m.g, Thhalv10010123m.g, Thhalv10007088m.g, Thhalv10002527m.g, Thhalv10018713m.g, Thhalv10001293m.g, Thhalv10011590m.g, Thhalv10028514m.g, Thhalv10007935m.g, Thhalv10015445m.g, Thhalv10026348m.g, Thhalv10001662m.g, Thhalv10022544m.g, Thhalv10009881m.g,
Thhalv10023006m.g, Thhalv10018853m.g, Thhalv10013187m.g, Thhalv10002423m.g, Thhalv10019012m.g, Thhalv10018271m.g, Thhalv10022122m.g, Thhalv10020187m.g, Thhalv10004049m.g, Thhalv10023383m.g, Thhalv10020829m.g, Thhalv10025749m.g, Thhalv10007862m.g, Thhalv10018376m.g, Thhalv10021106m.g, Thhalv10009626m.g, Thhalv10013212m.g, Thhalv10015000m.g, Thhalv10027028m.g, Thhalv10004128m.g, Thhalv10028549m.g, Thhalv10010524m.g, Thhalv10015055m.g, Thhalv10005846m.g, Thhalv10025800m.g,
Thhalv10004270m.g, Thhalv10006867m.g, Thhalv10025197m.g, Thhalv10008043m.g, Thhalv10027520m.g, Thhalv10009816m.g, Thhalv10020586m.g, Thhalv10015928m.g, Thhalv10018831m.g, Thhalv10022499m.g, Thhalv10003139m.g, Thhalv10026482m.g, Thhalv10012627m.g, Thhalv10014000m.g, Thhalv10007867m.g, Thhalv10028477m.g, Thhalv10013604m.g, Thhalv10000076m.g, Thhalv10017882m.g, Thhalv10022279m.g, Thhalv10021243m.g, Thhalv10016093m.g, Thhalv10001820m.g, Thhalv10000838m.g, Thhalv10004903m.g,
Thhalv10025608m.g, Thhalv10006025m.g, Thhalv10020904m.g, Thhalv10020733m.g, Thhalv10016410m.g, Thhalv10003150m.g, Thhalv10005492m.g, Thhalv10000023m.g, Thhalv10000332m.g, Thhalv10021456m.g, Thhalv10024179m.g, Thhalv10021541m.g, Thhalv10002419m.g, Thhalv10006494m.g, Thhalv10016396m.g, Thhalv10011477m.g, Thhalv10016971m.g, Thhalv10026085m.g, Thhalv10018100m.g, Thhalv10015868m.g, Thhalv10008576m.g, Thhalv10014389m.g, Thhalv10025607m.g, Thhalv10022052m.g, Thhalv10014524m.g,
Thhalv10017982m.g, Thhalv10004665m.g, Thhalv10020901m.g, Thhalv10020530m.g, Thhalv10027587m.g, Thhalv10013743m.g, Thhalv10000309m.g, Thhalv10026523m.g, Thhalv10013833m.g, Thhalv10008311m.g, Thhalv10012562m.g, Thhalv10008426m.g, Thhalv10000913m.g, Thhalv10002094m.g, Thhalv10003818m.g, Thhalv10006444m.g, Thhalv10011203m.g, Thhalv10021948m.g, Thhalv10020822m.g, Thhalv10004587m.g, Thhalv10010059m.g, Thhalv10019852m.g, Thhalv10011321m.g, Thhalv10011731m.g, Thhalv10020810m.g,
Thhalv10003604m.g, Thhalv10023640m.g, Thhalv10018683m.g, Thhalv10020985m.g, Thhalv10021133m.g, Thhalv10014367m.g, Thhalv10000901m.g, Thhalv10018854m.g, Thhalv10022090m.g, Thhalv10006916m.g, Thhalv10027807m.g, Thhalv10018296m.g, Thhalv10017307m.g, Thhalv10013725m.g, Thhalv10016354m.g, Thhalv10017301m.g, Thhalv10005938m.g, Thhalv10014811m.g, Thhalv10003161m.g, Thhalv10025240m.g, Thhalv10017870m.g, Thhalv10012303m.g, Thhalv10018137m.g, Thhalv10007645m.g, Thhalv10004405m.g,
Thhalv10006199m.g, Thhalv10025735m.g, Thhalv10023756m.g, Thhalv10025334m.g, Thhalv10015370m.g, Thhalv10027993m.g, Thhalv10006749m.g, Thhalv10010540m.g, Thhalv10010624m.g, Thhalv10020525m.g, Thhalv10019493m.g, Thhalv10006609m.g, Thhalv10012567m.g, Thhalv10019947m.g, Thhalv10018532m.g, Thhalv10000979m.g, Thhalv10007711m.g, Thhalv10006757m.g, Thhalv10008972m.g, Thhalv10010085m.g, Thhalv10018050m.g, Thhalv10007490m.g, Thhalv10011782m.g, Thhalv10024963m.g, Thhalv10001858m.g,
Thhalv10003548m.g, Thhalv10014822m.g, Thhalv10004444m.g, Thhalv10018280m.g, Thhalv10020836m.g, Thhalv10025541m.g, Thhalv10027786m.g, Thhalv10007884m.g, Thhalv10009976m.g, Thhalv10018427m.g, Thhalv10026276m.g, Thhalv10010500m.g, Thhalv10028938m.g, Thhalv10011113m.g, Thhalv10009557m.g, Thhalv10019233m.g, Thhalv10021911m.g, Thhalv10008725m.g, Thhalv10012594m.g, Thhalv10018972m.g, Thhalv10012846m.g, Thhalv10028841m.g, Thhalv10001370m.g, Thhalv10015296m.g, Thhalv10013001m.g,
Thhalv10012399m.g, Thhalv10000464m.g, Thhalv10015739m.g, Thhalv10010081m.g, Thhalv10005826m.g, Thhalv10013829m.g, Thhalv10014544m.g, Thhalv10015803m.g, Thhalv10007062m.g, Thhalv10025622m.g, Thhalv10014662m.g, Thhalv10010338m.g, Thhalv10010161m.g, Thhalv10025882m.g, Thhalv10000201m.g, Thhalv10005300m.g, Thhalv10007659m.g, Thhalv10003574m.g, Thhalv10015166m.g, Thhalv10020636m.g, Thhalv10006534m.g, Thhalv10007842m.g, Thhalv10024709m.g, Thhalv10027995m.g, Thhalv10017641m.g,
Thhalv10005162m.g, Thhalv10010244m.g, Thhalv10012694m.g, Thhalv10013989m.g, Thhalv10013377m.g, Thhalv10018171m.g, Thhalv10024286m.g, Thhalv10010519m.g, Thhalv10003781m.g, Thhalv10020161m.g, Thhalv10004991m.g, Thhalv10027962m.g, Thhalv10012756m.g, Thhalv10017322m.g, Thhalv10002368m.g, Thhalv10025379m.g, Thhalv10026521m.g, Thhalv10008578m.g, Thhalv10014157m.g, Thhalv10010929m.g, Thhalv10012465m.g, Thhalv10026096m.g, Thhalv10007241m.g, Thhalv10000955m.g, Thhalv10010805m.g

Regulon: Thhalv10001632m.g targets
